Vesicle trafficking > endocytic trafficking > ESCRT-mediated sorting > ESCRT-II complex
Solanum lycopersicum, MapMan bin assignment (MapMan store resource 539)

Identifier: 22.3.1.2
Parent bin: Vesicle trafficking > endocytic trafficking > ESCRT-mediated sorting
Child terms with annotated genes: Vesicle trafficking > endocytic trafficking > ESCRT-mediated sorting > ESCRT-II complex > component VPS22 (1); Vesicle trafficking > endocytic trafficking > ESCRT-mediated sorting > ESCRT-II complex > component VPS25 (1); Vesicle trafficking > endocytic trafficking > ESCRT-mediated sorting > ESCRT-II complex > component VPS36 (1)

Vesicle trafficking > endocytic trafficking > ESCRT-mediated sorting > ESCRT-II complex > component VPS22 (1):
LOC101266271

Vesicle trafficking > endocytic trafficking > ESCRT-mediated sorting > ESCRT-II complex > component VPS25 (1):
LOC101265760

Vesicle trafficking > endocytic trafficking > ESCRT-mediated sorting > ESCRT-II complex > component VPS36 (1):
- LOC101251515 (vacuolar protein sorting-associated protein 36)
